A KEGG organism pathway
Organism: Mycolicibacterium mageritense (Prokaryotes > Bacteria > Actinomycetota > Mycolicibacterium)
The steps and any description are KEGG's general ones. This genome's genes are matched to them by orthology.

Reactions:
* Formamide => Ammonia. Formamide + H2O <=> Formate + Ammonia (R00524, EC 3.5.1.49). Catalysed by formamidase: MMAGJ_20370, MMAGJ_74490.
* L-Asparagine => L-Aspartate. L-Asparagine + H2O <=> L-Aspartate + Ammonia (R00485, EC 3.5.1.1). Catalysed by L-asparaginase: ansA (MMAGJ_61900).
* 3-Cyano-L-alanine => gamma-Glutamyl-beta-cyanoalanine. 3-Cyano-L-alanine + L-Glutamate <=> gamma-Glutamyl-beta-cyanoalanine + H2O (R03970, EC 2.3.2.2). Catalysed by gamma-glutamyltranspeptidase / glutathione hydrolase: ggt_1 (MMAGJ_39840), MMAGJ_43230, ggt_2 (MMAGJ_60900).
* 3-Aminopropiononitrile => gamma-Glutamyl-beta-aminopropiononitrile. 3-Aminopropiononitrile + L-Glutamate <=> gamma-Glutamyl-beta-aminopropiononitrile + H2O (R03971, EC 2.3.2.2). Catalysed by gamma-glutamyltranspeptidase / glutathione hydrolase: ggt_1, MMAGJ_43230, ggt_2.
* Dhurrin => (S)-4-Hydroxymandelonitrile. Dhurrin + H2O <=> (S)-4-Hydroxymandelonitrile + beta-D-Glucose (R10035, EC 3.2.1.21). Catalysed by beta-glucosidase: MMAGJ_55490.
* Glycine <=> L-Serine. 5,10-Methylenetetrahydrofolate + Glycine + H2O <=> Tetrahydrofolate + L-Serine (R00945, EC 2.1.2.1). Catalysed by glycine hydroxymethyltransferase: glyA1 (MMAGJ_05870), glyA_1 (MMAGJ_05880), glyA2 (MMAGJ_13810), glyA_2 (MMAGJ_50930).
* Prunasin => Mandelonitrile. Prunasin + H2O <=> Mandelonitrile + D-Glucose (R02558, EC 3.2.1.21). Catalysed by beta-glucosidase: MMAGJ_55490.
* Amygdalin => Prunasin. Prunasin + D-Glucose <=> Amygdalin + H2O (R02985, EC 3.2.1.21). Catalysed by beta-glucosidase: MMAGJ_55490.
* Lotaustralin => (2R)-2-Hydroxy-2-methylbutanenitrile. Lotaustralin + H2O <=> (2R)-2-Hydroxy-2-methylbutanenitrile + beta-D-Glucose (R10039, EC 3.2.1.21). Catalysed by beta-glucosidase: MMAGJ_55490.
* Linamarin => Acetone cyanohydrin. Linamarin + H2O <=> Acetone cyanohydrin + beta-D-Glucose (R10040, EC 3.2.1.21). Catalysed by beta-glucosidase: MMAGJ_55490.

Compounds on the reference map, across all species:
Ammonia; Glycine; L-Aspartate; L-Serine; L-Phenylalanine; L-Tyrosine; L-Cysteine; L-Asparagine; L-Valine; Glutamate; L-Isoleucine; Formamide; Mandelonitrile; Prunasin; Hydrogen cyanide; Alanine; Linamarin; 3-Cyano-L-alanine; Acetone cyanohydrin; N-Hydroxy-L-tyrosine; (E)-2-Methylpropanal oxime; (S)-4-Hydroxymandelonitrile; (E)-4-Hydroxyphenylacetaldoxime; Dhurrin; 3-Aminopropiononitrile; gamma-Glutamyl-beta-cyanoalanine; alpha-Aminopropiononitrile; gamma-Amino-gamma-cyanobutanoate; gamma-Glutamyl-beta-aminopropiononitrile; Amygdalin; Lotaustralin; N,N-Dihydroxy-L-tyrosine; Phenylacetonitrile; (Z)-Phenylacetaldehyde oxime; (2R)-2-Hydroxy-2-methylbutanenitrile; (E)-2-Methylbutanal oxime; N-Hydroxy-L-phenylalanine; (E)-Phenylacetaldoxime; N,N-Dihydroxy-L-phenylalanine; N-Hydroxy-L-isoleucine; N,N-Dihydroxy-L-isoleucine; (Z)-2-Methylbutanal oxime; N-Hydroxy-L-valine; N,N-Dihydroxy-L-valine; (Z)-2-Methylpropanal oxime

This pathway is Cyanoamino acid metabolism - Mycolicibacterium mageritense.
KEGG pathway mmat00460
Class: Metabolism > Metabolism of other amino acids

Related pathways:
* Alanine, aspartate and glutamate metabolism; Glycine, serine and threonine metabolism; Cysteine and methionine metabolism; Valine, leucine and isoleucine biosynthesis; Tyrosine metabolism; Phenylalanine metabolism; beta-Alanine metabolism; Selenocompound metabolism; D-Amino acid metabolism; Glutathione metabolism; Nitrogen metabolism
